Gluconeogenesis in Paenibacillus faecis

Class: Carbohydrate biosynthesis. Proteins placed by automatic annotation (unreviewed entries).

Member: glucose-6-phosphate isomerase (EC 5.3.1.9). Genes: pgi (FRY98_05720, A0A5D0CZI9)
  alpha-D-glucose 6-phosphate = beta-D-fructose 6-phosphate [RHEA:11816]
Member: triose-phosphate isomerase (EC 5.3.1.1). Genes: tpiA (FRY98_18355, A0A5D0CMS4)
  D-glyceraldehyde 3-phosphate = dihydroxyacetone phosphate [RHEA:18585]
Member: L-serine ammonia-lyase (EC 4.3.1.17). Genes: sdaAB (FRY98_05445, A0A5D0CYJ8)
  L-serine = pyruvate + NH4(+) [RHEA:19169]
